Tetrahydrofolate biosynthesis in Pseudoleptotrichia goodfellowii F0264

Class: Cofactor biosynthesis. Proteins placed by automatic annotation (unreviewed entries).

Sub-pathway: 5,6,7,8-tetrahydrofolate from 7,8-dihydrofolate
Step 1 of 1: dihydrofolate reductase (EC 1.5.1.3). Genes: folA (HMPREF0554_2138, D0GJF3)
  (6S)-5,6,7,8-tetrahydrofolate + NADP(+) = 7,8-dihydrofolate + NADPH + H(+) [RHEA:15009]
